Heme biosynthesis in Marinomonas algicola SM1966

Genome GCF_014805825.1 (Gammaproteobacteria); 13 of 14 orthologous groups present.

- GlnS, Glutamyl-tRNA synthetase (COG0008; EC 6.1.1.17): IEZ33_RS02405 (WP_191602145.1, 296 aa), IEZ33_RS07240 (WP_191603016.1, 493 aa), IEZ33_RS09135 (WP_191603340.1, 556 aa)
  tRNA(Glu) + L-glutamate + ATP = L-glutamyl-tRNA(Glu) + AMP + diphosphate
- HemA, Glutamyl-tRNA reductase (COG0373; EC 1.2.1.70): IEZ33_RS13835 (WP_191600624.1, 422 aa)
  (S)-4-amino-5-oxopentanoate + tRNA(Glu) + NADP(+) = L-glutamyl-tRNA(Glu) + NADPH + H(+)
- HemL, Glutamate-1-semialdehyde aminotransferase (COG0001; EC 5.4.3.8): IEZ33_RS15610 (WP_191600942.1, 433 aa), IEZ33_RS18850 (WP_191601522.1, 446 aa)
  (S)-4-amino-5-oxopentanoate = 5-aminolevulinate
- HemB, Delta-aminolevulinic acid dehydratase (porphobilinogen synthase) (COG0113; EC 4.2.1.24): IEZ33_RS03085 (WP_191602265.1, 330 aa)
  2 5-aminolevulinate = porphobilinogen + 2 H2O + H(+)
- HemC, Porphobilinogen deaminase (COG0181; EC 2.5.1.61): IEZ33_RS05810 (WP_191602749.1, 307 aa)
  4 porphobilinogen + H2O = hydroxymethylbilane + 4 NH4(+)
- HemD, Uroporphyrinogen-III synthase (COG1587; EC 4.2.1.75): IEZ33_RS05805 (WP_240009648.1, 252 aa)
  hydroxymethylbilane = uroporphyrinogen III + H2O
- HemE, Uroporphyrinogen-III decarboxylase (COG0407; EC 4.1.1.37): IEZ33_RS03755 (WP_191602385.1, 365 aa)
  uroporphyrinogen III + 4 H(+) = coproporphyrinogen III + 4 CO2
- HemF, Coproporphyrinogen III oxidase, oxygen-dependent (COG0408; EC 1.3.3.3): IEZ33_RS00125 (WP_191603473.1, 316 aa)
  coproporphyrinogen III + O2 + 2 H(+) = protoporphyrinogen IX + 2 CO2 + 2 H2O
- HemN, Coproporphyrinogen III oxidase, SAM-dependent (COG0635; EC 1.3.98.3): IEZ33_RS08665 (WP_191603257.1, 452 aa), IEZ33_RS18535 (WP_191601466.1, 394 aa)
  coproporphyrinogen III + 2 S-adenosyl-L-methionine = protoporphyrinogen IX + 2 5'-deoxyadenosine + 2 L-methionine + 2 CO2
- FldA, Protoporphyrinogen IX dehydrogenase (menaquionone) (COG0716; EC 1.3.5.3): IEZ33_RS05750 (WP_191602740.1, 178 aa)
  protoporphyrinogen IX + 3 a quinone = protoporphyrin IX + 3 a quinol
- HemY, Protoporphyrinogen IX oxidase (COG1232; EC 1.3.3.4): IEZ33_RS15705 (WP_191600961.1, 436 aa)
  protoporphyrinogen IX + 3 O2 = protoporphyrin IX + 3 H2O2
- HemJ, Protoporphyrinogen oxidase HemJ (COG1981; EC 1.3.99.-): IEZ33_RS15615 (WP_191600943.1, 140 aa)
- HemH, Protoheme ferro-lyase (ferrochelatase) (COG0276; EC 4.99.1.1): IEZ33_RS08890 (WP_191603299.1, 334 aa)
Not found in this genome: CysG2 (COG1648)
